Organism: Paenibacillus albus. Proteins placed by automatic annotation (unreviewed entries).

Sub-pathway: sirohydrochlorin from precorrin-2
Step 1 of 1: precorrin-2 dehydrogenase (EC 1.3.1.76). Genes: EJC50_23435 (A0A3S9A9C3)
  precorrin-2 + NAD(+) = sirohydrochlorin + NADH + 2 H(+) [RHEA:15613]

Pathway: siroheme biosynthesis (porphyrin-containing compound metabolism) in Paenibacillus albus.
